Organism: Desulfovibrio legallii. Proteins placed by automatic annotation (unreviewed entries).

Sub-pathway: menaquinol from 1,4-dihydroxy-2-naphthoate
Step 2 of 2: demethylmenaquinone methyltransferase (EC 2.1.1.163). Genes: menG (SAMN05192586_11319, A0A1G7NVA0), menG (EB812_02440, A0A6H3FDX3)
  a 2-demethylmenaquinol + S-adenosyl-L-methionine = a menaquinol + S-adenosyl-L-homocysteine + H(+) [RHEA:42640]

Not placed at a step:
Member: futalosine hydrolase (EC 3.2.2.26). Genes: mqnB (SAMN05192586_11322, A0A1G7NVJ7), mqnB (EB812_02425, A0A6H3FEC2)
  futalosine + H2O = dehypoxanthine futalosine + hypoxanthine [RHEA:25904]
Member: aminodeoxyfutalosine synthase (EC 2.5.1.120). Genes: mqnE (SAMN05192586_10657, A0A1G7LG14), mqnE (EB812_00095, A0A6H3FE16)
  3-[(1-carboxyvinyl)-oxy]benzoate + S-adenosyl-L-methionine + H2O = 6-amino-6-deoxyfutalosine + hydrogencarbonate + L-methionine + H(+) [RHEA:33075]
Member: cyclic dehypoxanthinyl futalosine synthase (EC 1.21.98.1). Genes: mqnC (SAMN05192586_10656, A0A1G7LFD5), mqnC (EB812_00090, A0A6H3FC41)
  dehypoxanthine futalosine + S-adenosyl-L-methionine = cyclic dehypoxanthinylfutalosinate + 5'-deoxyadenosine + L-methionine + H(+) [RHEA:33083]
Member: 5,8-dihydroxy-2-naphthoate synthase (EC 4.1.99.29). Genes: mqnD (SAMN05192586_10658, A0A1G7LFG7), mqnD (EB812_00100, A0A6H3FEY6)
  cyclic dehypoxanthinylfutalosinate = 1,4-dihydroxy-6-naphthoate + dihydroxyacetone [RHEA:33087]
Member: chorismate dehydratase (EC 4.2.1.151). Genes: mqnA (SAMN05192586_10655, A0A1G7LFI5), mqnA (EB812_00085, A0A6H3F857)
  chorismate = 3-[(1-carboxyvinyl)-oxy]benzoate + H2O [RHEA:40051]

Pathway: menaquinone biosynthesis (quinol/quinone metabolism) in Desulfovibrio legallii.
